Cellular respiration > tricarboxylic acid cycle > succinate dehydrogenase complex > components > component SDH8
Oryza brachyantha, MapMan bin assignment (PLAZA 5.0)

Identifier: 2.3.6.1.8
Parent bin: Cellular respiration > tricarboxylic acid cycle > succinate dehydrogenase complex > components

Genes assigned to this bin (1):
- OB05G21010
